Methylglyoxal Metabolism in Oligella ureolytica DSM 18253
Subsystem of EMBL GEMs Oligella ureolytica DSM 18253, a genome-scale metabolic model of Oligella ureolytica DSM 18253. It holds 3 reactions and 3 genes.
The model file names no subsystems; reactions are grouped by the subsystem or pathway that their identifiers have in BiGG, VMH, KEGG or MetaCyc, so a group may be only a fragment of its pathway.

- Dihydroxyacetone phosphate → Methylglyoxal + Phosphate in the cytosol. Methylglyoxal synthase (EC 4.2.3.3), spontaneous (no gene).
- Reduced glutathione + Methylglyoxal → (R)-S-Lactoylglutathione in the cytosol. Lactoylglutathione lyase (EC 4.4.1.5), encoded by WP_018573240.1.
- H2O + (R)-S-Lactoylglutathione → Reduced glutathione + H+ + D-Lactate in the cytosol. Hydroxyacylglutathione hydrolase (EC 3.1.2.6), encoded by WP_018573592.1 or WP_018574674.1.

Genes: WP_018573592.1, WP_018574674.1, WP_018573240.1